C21-steroid hormone metabolism in Balaeniceps rex

Class: Lipid metabolism. Proteins placed by automatic annotation (unreviewed entries).

Member: cholesterol monooxygenase (side-chain-cleaving) (EC 1.14.15.6). Genes: Cyp11a1_0 (BALREX_R11427, A0A7L2U7A7), Cyp11a1_1 (BALREX_R13564, A0A7L2U7I7)
  6 reduced [adrenodoxin] + cholesterol + 3 O2 + 6 H(+) = 4-methylpentanal + pregnenolone + 6 oxidized [adrenodoxin] + 4 H2O [RHEA:35739]
